Valine, leucine, and isoleucine metabolism in Helicobacter macacae MIT 99 5501
Subsystem of AGORA2 Helicobacter macacae MIT 99 5501, a genome-scale metabolic model of Helicobacter macacae MIT 99 5501, version 2.01. It holds 16 reactions and 9 genes.
Reactions are grouped by the subsystem they have in other AGORA2 strains.

1. (R)-2,3-Dihydroxy-3-methylpentanoate:NADP+ oxidoreductase, EC 1.1.1.86
   (R)-2,3-Dihydroxy-3-methylpentanoate + Nicotinamide adenine dinucleotide phosphate <-> (R)-3-Hydroxy-3-methyl-2-oxopentanoate + proton + Nicotinamide adenine dinucleotide phosphate - reduced  (cytoplasm)
   Genes: HMPREF2086_RS06755

2. dihydroxy-acid dehydratase (2,3-dihydroxy-3-methylbutanoate), EC 4.2.1.9
   (R)-2,3-Dihydroxy-3-methylbutanoate -> 3-methyl-2-oxobutanoate + Water  (cytoplasm)
   Genes: HMPREF2086_RS03625

3. 3-methyl-2-oxobutanoate synthase, EC 2.3.3.13, 4.1.3.12
   3-Carboxy-3-hydroxy-4-methylpentanoate + Coenzyme A + proton <-> 3-methyl-2-oxobutanoate + Acetyl-CoA + Water  (cytoplasm)
   Genes: HMPREF2086_RS05050

4. Valine Transaminase, EC 2.6.1.42, 2.6.1.6
   2-Oxoglutarate + L-valine <-> 3-methyl-2-oxobutanoate + L-glutamate  (cytoplasm)
   Genes: HMPREF2086_RS05845

5. Isoleucine Transaminase, EC 2.6.1.42
   2-Oxoglutarate + L-isoleucine <-> 3-methyl-2-oxopentanoate + L-glutamate  (cytoplasm)
   Genes: HMPREF2086_RS05845

6. Leucine Transaminase, EC 2.6.1.42, 2.6.1.6, 2.6.1.67
   2-Oxoglutarate + L-leucine <-> 4-methyl-2-oxopentanoate + L-glutamate  (cytoplasm)
   Genes: HMPREF2086_RS05845

7. Dihydroxy-acid dehydratase (2,3-dihydroxy-3-methylpentanoate), EC 4.2.1.9
   (R)-2,3-Dihydroxy-3-methylpentanoate -> 3-methyl-2-oxopentanoate + Water  (cytoplasm)
   Genes: HMPREF2086_RS03625

8. (2R,3S)-3-methylmalate:NAD+ oxidoreductase
   D-erythro-3-Methylmalate + Nicotinamide adenine dinucleotide -> 2-Oxobutanoate + Carbon dioxide + Nicotinamide adenine dinucleotide - reduced  (cytoplasm)
   Genes: HMPREF2086_RS03985

9. (S)-2-Aceto-2-hydroxybutanoate pyruvate-lyase (carboxylating), EC 2.2.1.6
   2-Oxobutanoate + Hydroxy ethyl Thiamin diphosphate <-> (S)-2-Aceto-2-hydroxybutanoate + Thiamine diphosphate  (cytoplasm)
   Genes: HMPREF2086_RS04225 and HMPREF2086_RS08605

10. pyruvatethiamin diphosphate acetaldehydetransferase, EC 2.2.1.6
   proton + Pyruvate + Thiamine diphosphate -> Carbon dioxide + Hydroxy ethyl Thiamin diphosphate  (cytoplasm)
   Genes: HMPREF2086_RS08605 and HMPREF2086_RS04225

11. 3-isopropylmalate dehydrogenase (EC 1.1.1.85)
   3-Carboxy-2-hydroxy-4-methylpentanoate + Nicotinamide adenine dinucleotide <-> 3-Carboxy-4-methyl-2-oxopentanoate + proton + Nicotinamide adenine dinucleotide - reduced  (cytoplasm)
   Genes: HMPREF2086_RS03985

12. 2-Oxo-4-methyl-3-carboxypentanoate decarboxylation, EC 1.1.1.85
   3-Carboxy-4-methyl-2-oxopentanoate + proton -> 4-methyl-2-oxopentanoate + Carbon dioxide  (cytoplasm)

13. 3-isopropylmalate dehydratase, EC 4.2.1.33
   3-Carboxy-2-hydroxy-4-methylpentanoate <-> 2-Isopropylmaleate + Water  (cytoplasm)
   Genes: HMPREF2086_RS03990 or (HMPREF2086_RS03990 and HMPREF2086_RS09605) or HMPREF2086_RS09605

14. 2-isopropylmalate hydratase, EC 4.2.1.33
   2-Isopropylmaleate + Water <-> 3-Carboxy-3-hydroxy-4-methylpentanoate  (cytoplasm)
   Genes: HMPREF2086_RS03990 or (HMPREF2086_RS03990 and HMPREF2086_RS09605) or HMPREF2086_RS09605

15. ketol-acid reductoisomerase (2,3-dihydroxy-3-methylbutanoate), EC 1.1.1.86
   (R)-2,3-Dihydroxy-3-methylbutanoate + Nicotinamide adenine dinucleotide phosphate <-> (S)-2-Acetolactate + proton + Nicotinamide adenine dinucleotide phosphate - reduced  (cytoplasm)
   Genes: HMPREF2086_RS06755

16. ketol-acid reductoisomerase (2,3-dihydroxy-3-methylbutanoate), EC 1.1.1.86
   (R)-2,3-Dihydroxy-3-methylbutanoate + Nicotinamide adenine dinucleotide phosphate <-> 2-Oxo-3-hydroxyisovalerate + proton + Nicotinamide adenine dinucleotide phosphate - reduced  (cytoplasm)
   Genes: HMPREF2086_RS06755

Genes: HMPREF2086_RS06755, HMPREF2086_RS05050, HMPREF2086_RS04225, HMPREF2086_RS08605, HMPREF2086_RS03625, HMPREF2086_RS05845, HMPREF2086_RS03985, HMPREF2086_RS03990, HMPREF2086_RS09605